# Cationic antimicrobial peptide (CAMP) resistance - Variovorax sp. PMC12
KEGG pathway vam01503
Organism: Variovorax sp. PMC12 (Prokaryotes > Bacteria > Betaproteobacteria > Variovorax)
Projected from a reference pathway through KEGG orthologs, so not all of it need apply to this organism.
Class: Human Diseases > Drug resistance: antimicrobial

Cationic antimicrobial peptides (CAMPs) play an important role in host defense against microbial infection and are key components of the innate immune response. These are found among all classes of life ranging from prokaryotes to humans. In addition to the natural peptides, thousands of synthetic variants have been produced. CAMPs weaken the integrity of the bacterial inner and outer membranes and subsequently kill bacterial cells. On the other hand, bacteria have developed a number of mechanisms against CAMPs. These resistance mechanisms include decreased affinity to CAMPs by substitution of anionic cell surface constituents with cationic molecules; biosynthesis and crosslinking of cell envelope components; external trapping mechanisms that bind or neutralize the CAMPs by direct secretion of proteins, or the release of CAMPs binding molecules from the host cell surface; membrane efflux pumps; and production of peptidases.

## Interactions and regulation (reference wiring, genes placed by orthology)
C4F17_06050 [acrA] group (C4F17_06050 [acrA], C4F17_07490 [acrA], C4F17_11625 [acrA], C4F17_21805 [acrA], C4F17_24530 [acrA], C4F17_27495 [acrA], C4F17_31810 [acrA], C4F17_31845 [acrA]) binds C4F17_06055 [acrB] group (C4F17_06055 [acrB], C4F17_07495 [acrB], C4F17_11630 [acrB], C4F17_21800 [acrB], C4F17_24525 [acrB], C4F17_27500 [acrB], C4F17_31815 [acrB], C4F17_31850 [acrB]).
The complex of C4F17_06050 [acrA] group + C4F17_06055 [acrB] group binds C4F17_03680 [tolC]/C4F17_10055 [tolC].
C4F17_06555 [lpxA] activates KDO2-lipid A.

## Genes
C4F17_01860: phosphoethanolamine--lipid A transferase [K03760; EC 2.7.8.43]
C4F17_08625: N-acetylmuramoyl-L-alanine amidase [K01448; EC 3.5.1.28]
C4F17_03850: DegQ family serine endoprotease [K04771; EC 3.4.21.107]
C4F17_11425: serine peptidase [K04771; EC 3.4.21.107]
C4F17_22695: serine protease [K04771; EC 3.4.21.107]
C4F17_32095: trypsin [K04771; EC 3.4.21.107]
C4F17_16385: disulfide bond formation protein DsbA [K03673; EC 1.8.4.15]
C4F17_07605: peptidylprolyl isomerase [K03767; EC 5.2.1.8]
C4F17_06050: efflux transporter periplasmic adaptor subunit [K03585]
C4F17_07490: efflux transporter periplasmic adaptor subunit [K03585]
C4F17_11625: efflux transporter periplasmic adaptor subunit [K03585]
C4F17_21805: efflux RND transporter periplasmic adaptor subunit [K03585]
C4F17_24530: efflux transporter periplasmic adaptor subunit [K03585]
C4F17_27495: efflux transporter periplasmic adaptor subunit [K03585]
C4F17_31810: efflux transporter periplasmic adaptor subunit [K03585]
C4F17_31845: efflux RND transporter periplasmic adaptor subunit [K03585]
C4F17_06055: multidrug efflux protein [K18138]
C4F17_07495: RND transporter [K18138]
C4F17_11630: hydrophobe/amphiphile efflux-1 family RND transporter [K18138]
C4F17_21800: hydrophobe/amphiphile efflux-1 family RND transporter [K18138]
C4F17_24525: hydrophobe/amphiphile efflux-1 family RND transporter [K18138]
C4F17_27500: RND transporter [K18138]
C4F17_31815: hydrophobe/amphiphile efflux-1 family RND transporter [K18138]
C4F17_31850: RND transporter [K18138]
C4F17_03680: transporter [K12340]
C4F17_10055: channel protein TolC [K12340]
C4F17_06555: acyl-ACP--UDP-N-acetylglucosamine O-acyltransferase [K00677; EC 2.3.1.129]
